(R)-pantothenate biosynthesis in Roseospira navarrensis

Class: Cofactor biosynthesis. Proteins placed by automatic annotation (unreviewed entries).

Sub-pathway: (R)-pantoate from 3-methyl-2-oxobutanoate
Step 1 of 2: 3-methyl-2-oxobutanoate hydroxymethyltransferase (EC 2.1.2.11). Genes: panB (GHC57_14395, A0A7X1ZFQ8)
  (6R)-5,10-methylene-5,6,7,8-tetrahydrofolate + 3-methyl-2-oxobutanoate + H2O = 2-dehydropantoate + (6S)-5,6,7,8-tetrahydrofolate [RHEA:11824]
Step 2 of 2: 2-dehydropantoate 2-reductase (EC 1.1.1.169). Genes: GHC57_02690 (A0A7X1ZCE9)
  (R)-pantoate + NADP(+) = 2-dehydropantoate + NADPH + H(+) [RHEA:16233]

Sub-pathway: (R)-pantothenate from (R)-pantoate and beta-alanine
Step 1 of 1: pantoate--beta-alanine ligase (AMP-forming) (EC 6.3.2.1). Genes: panC (GHC57_14390, A0A7X1ZFP3)
  (R)-pantoate + beta-alanine + ATP = (R)-pantothenate + AMP + diphosphate + H(+) [RHEA:10912]
